A KEGG organism pathway
Organism: Acanthopagrus latus (yellowfin seabream) (Eukaryotes > Animals > Fishes > other Teleostei)
Derived from the reference map by orthology, which does not show that the pathway is active here.

[Interactions and regulation (reference wiring, genes placed by orthology)]
- hgs binds tsg101a.
- 119019511 [PPIA] group (119019511 [PPIA], 119030631 [PPIA], 119030632 [PPIA], 119030633 [PPIA], 119030634 [PPIA]) binds tnpo3.
- tnpo3 binds cpsf6/119018373 [CPSF6_7].
- cpsf6/119018373 [CPSF6_7] binds tnpo3.
- tnpo3 binds 119019511 [PPIA] group.
- ran binds xpo1a/xpo1b.
- aff4 binds cdk9, ccnt1/ccnt2a/119015476 [CCNT], ell2 group (ell2, ell, 119004304 [ELL], 119018790 [ELL], 119023920 [ELL]) and mllt3/119028844 [MLLT1_3].
- cdk9 phosphorylates nelfa group (nelfa, nelfb, nelfcd, nelfe) and supt4h1/supt5h.

[Genes]
- furina (119017797): furin (paired basic amino acid cleaving enzyme) a [K01349; EC 3.4.21.75]
- furinb (119024920): furin (paired basic amino acid cleaving enzyme) b [K01349; EC 3.4.21.75]
- cdk9 (119030433): cyclin-dependent kinase 9 [K02211; EC 2.7.11.22, 2.7.11.23]
- 119019511: peptidyl-prolyl cis-trans isomerase-like isoform X1 [K03767; EC 5.2.1.8]
- 119030631: peptidyl-prolyl cis-trans isomerase-like [K03767; EC 5.2.1.8]
- 119030632: peptidyl-prolyl cis-trans isomerase-like [K03767; EC 5.2.1.8]
- 119030633: peptidyl-prolyl cis-trans isomerase-like [K03767; EC 5.2.1.8]
- 119030634: peptidyl-prolyl cis-trans isomerase-like [K03767; EC 5.2.1.8]
- 119006835: C-C chemokine receptor type 5 [K04180]
- 119011440: C-X-C chemokine receptor type 4-like [K04189]
- cxcr4b (119026431): C-X-C chemokine receptor type 4b [K04189]
- crebbpa (119007182): CREB-binding protein isoform X1 [K04498; EC 2.3.1.48]
- ep300a (119009531): histone acetyltransferase p300 isoform X1 [K04498; EC 2.3.1.48]
- ep300b (119013337): histone acetyltransferase p300 isoform X1 [K04498; EC 2.3.1.48]
- crebbpb (119014113): CREB binding protein b isoform X1 [K04498; EC 2.3.1.48]
- kat2a (119013390): histone acetyltransferase KAT2A [K06062; EC 2.3.1.48]
- kat2b (119016795): histone acetyltransferase KAT2B isoform X1 [K06062; EC 2.3.1.48]
- cd4-1 (119006345): T-cell surface glycoprotein CD4 [K06454]
- ran (119008109): GTP-binding nuclear protein Ran [K07936]
- pin1 (119018367): peptidyl-prolyl cis-trans isomerase NIMA-interacting 1 [K09578; EC 5.2.1.8]
- 119004822: microtubule-associated protein 1S-like isoform X1 [K10429]
- map1aa (119018591): microtubule-associated protein 1A [K10429]
- map1ab (119024179): microtubule-associated protein 1B [K10429]
- map1sa (119028882): microtubule-associated protein 1B isoform X1 [K10429]
- map1b (119030430): microtubule-associated protein 1B [K10429]
- smarcb1a (119019720): SWI/SNF-related matrix-associated actin-dependent regulator of chromatin subfamily B member 1-A [K11648]
- 119030345: SWI/SNF-related matrix-associated actin-dependent regulator of chromatin subfamily B member 1-like [K11648]
- ranbp2 (119025413): ranBP2-like and GRIP domain-containing protein 3 isoform X1 [K12172; EC 2.3.2.-]
- hgs (119013358): hepatocyte growth factor-regulated tyrosine kinase substrate [K12182]
- tsg101a (119023981): tumor susceptibility 101a [K12183]
- 119021907: charged multivesicular body protein 4b-like [K12194]
- 119022186: charged multivesicular body protein 4b [K12194]
- 119024448: charged multivesicular body protein 4b-like [K12194]
- 119009672: charged multivesicular body protein 6-like [K12195]
- 119013965: charged multivesicular body protein 6-like [K12195]
- vps4b (119010832): vacuolar protein sorting-associated protein 4B isoform X1 [K12196]
- vps4a (119024307): vacuolar protein sorting-associated protein 4A [K12196]
- 119028137: vacuolar protein sorting-associated protein 4B-like [K12196]
- pdcd6ip (119016445): programmed cell death 6-interacting protein isoform X1 [K12200]
- xpo1a (119021136): exportin-1 [K14290]
- xpo1b (119033198): exportin-1 isoform X1 [K14290]
- nup153 (119016519): nuclear pore complex protein Nup153 [K14296]
- 119018373: cleavage and polyadenylation specificity factor subunit 6/7 [K14398]
- cpsf6 (119032144): cleavage and polyadenylation specificity factor subunit 6/7 [K14398]
- 119020616: interferon-induced GTP-binding protein Mx [K14754]
- supt4h1 (119031156): transcription elongation factor SPT4 isoform X1 [K15171]
- supt5h (119004321): transcription elongation factor SPT5 isoform X1 [K15172]
- nelfa (119027145): negative elongation factor A [K15179]
- nelfb (119019804): negative elongation factor B [K15180]
- nelfcd (119021223): negative elongation factor C/D [K15181]
- nelfe (119015042): negative elongation factor E [K15182]
- 119004304: RNA polymerase II elongation factor ELL-like [K15183]
- 119018790: RNA polymerase II elongation factor ELL2-like isoform X1 [K15183]
- ell2 (119021037): RNA polymerase II elongation factor ELL2 [K15183]
- 119023920: RNA polymerase II elongation factor ELL [K15183]
- ell (119028152): RNA polymerase II elongation factor ELL isoform X1 [K15183]
- aff4 (119030834): AF4/FMR2 family member 4 isoform X1 [K15185]
- mllt3 (119027575): protein AF-9 isoform X1 [K15187]
- 119028844: protein ENL-like isoform X1 [K15187]
- 119015476: cyclin-T2-like [K15188]
- ccnt1 (119023548): cyclin-T1 isoform X1 [K15188]
- ccnt2a (119026393): cyclin-T2a isoform X1 [K15188]
- tnpo3 (119032677): transportin-3 [K15436]
- 119021172: protein bicaudal D [K18739]
- 119022563: protein bicaudal D [K18739]
- zgc:162200 (119023262): protein bicaudal D [K18739]
- bicd1a (119025092): protein bicaudal D [K18739]
- 119032792: protein bicaudal D [K18739]
- 119022800: deoxynucleoside triphosphate triphosphohydrolase SAMHD1-like [K22544; EC 3.1.5.-]
- samhd1a (119023327): deoxynucleoside triphosphate triphosphohydrolase SAMHD1 [K22544; EC 3.1.5.-]
- 119023575: deoxynucleoside triphosphate triphosphohydrolase SAMHD1-like isoform X1 [K22544; EC 3.1.5.-]
- psip1a (119028240): PC4 and SFRS1-interacting protein [K25057]
- serinc5 (119019002): serine incorporator 5 [K25655]
- serinc3 (119021416): serine incorporator 3 [K25661]
- fez1 (119030679): fasciculation and elongation protein zeta-1 [K25663]

The pathway described above: Viral life cycle - HIV-1 - Acanthopagrus latus (yellowfin seabream)
KEGG pathway alat03250
Class: Genetic Information Processing > Information processing in viruses
